# Lipoic acid metabolism - Enterococcus gilvus
KEGG pathway egv00785
Organism: Enterococcus gilvus (Prokaryotes > Bacteria > Bacilli > Enterococcus)
Projected from a reference pathway through KEGG orthologs, so not all of it need apply to this organism.
Class: Metabolism > Metabolism of cofactors and vitamins

Pyruvate oxidation, pyruvate => acetyl-CoA (module M00307, complete in this genome)
(1) Pyruvate + Thiamin diphosphate => 2-(alpha-Hydroxyethyl)thiamine diphosphate. Pyruvate + Thiamin diphosphate <=> 2-(alpha-Hydroxyethyl)thiamine diphosphate + CO2 (R00014, EC 1.2.4.1). Catalysed by pyruvate dehydrogenase E1 component subunit alpha: pdhA (EGCR1_05890); pyruvate dehydrogenase E1 component subunit beta: EGCR1_05885.
(2) 2-(alpha-Hydroxyethyl)thiamine diphosphate + Enzyme N6-(lipoyl)lysine <=> [Dihydrolipoyllysine-residue acetyltransferase] S-acetyldihydrolipoyllysine + Thiamin diphosphate (R03270, EC 1.2.4.1). Catalysed by pyruvate dehydrogenase E1 component subunit alpha: pdhA; pyruvate dehydrogenase E1 component subunit beta: EGCR1_05885.
(3) [Dihydrolipoyllysine-residue acetyltransferase] S-acetyldihydrolipoyllysine => Acetyl-CoA + Enzyme N6-(dihydrolipoyl)lysine. Acetyl-CoA + Enzyme N6-(dihydrolipoyl)lysine <=> CoA + [Dihydrolipoyllysine-residue acetyltransferase] S-acetyldihydrolipoyllysine (R02569, EC 2.3.1.12). Catalysed by pyruvate dehydrogenase E2 component (dihydrolipoyllysine-residue acetyltransferase): EGCR1_17685, EGCR1_12995, EGCR1_05880.
* Alternative to steps 1-3: Pyruvate => Acetyl-CoA. Pyruvate + CoA + NAD+ <=> Acetyl-CoA + CO2 + NADH + H+ (R00209, EC 1.2.1.104). Catalysed by pyruvate dehydrogenase E1 component subunit alpha: pdhA; pyruvate dehydrogenase E1 component subunit beta: EGCR1_05885; dihydrolipoyl dehydrogenase: lpdA (EGCR1_17670), lpdA (EGCR1_05875), lpdA (EGCR1_13000); pyruvate dehydrogenase E2 component (dihydrolipoyllysine-residue acetyltransferase): EGCR1_17685, EGCR1_12995, EGCR1_05880. Alternatively: 2 Reduced ferredoxin + Acetyl-CoA + CO2 + 2 H+ <=> 2 Oxidized ferredoxin + Pyruvate + CoA (R01196, EC 1.2.7.1). Catalysed by pyruvate-ferredoxin/flavodoxin oxidoreductase: nifJ (EGCR1_05735), nifJ (EGCR1_06285). Alternatively: Pyruvate + CoA + Oxidized flavodoxin <=> Acetyl-CoA + CO2 + Reduced flavodoxin (R10866, EC 1.2.8.1). Catalysed by pyruvate-ferredoxin/flavodoxin oxidoreductase: nifJ.
(4) Enzyme N6-(dihydrolipoyl)lysine <=> Enzyme N6-(lipoyl)lysine. Enzyme N6-(dihydrolipoyl)lysine + NAD+ <=> Enzyme N6-(lipoyl)lysine + NADH + H+ (R07618, EC 1.8.1.4). Catalysed by dihydrolipoyl dehydrogenase: lpdA.

Further reactions
* Dihydrolipoylprotein => Enzyme N6-(dihydrolipoyl)lysine. Dihydrolipoylprotein + Lipoyl-carrier protein E2 <=> Glycine cleavage system H + Enzyme N6-(dihydrolipoyl)lysine (R12432, EC 2.3.1.204). Catalysed by lipoyl-[GcvH]:protein N-lipoyltransferase: EGCR1_03590.
* Dihydrolipoylprotein <=> Lipoylprotein. Dihydrolipoylprotein + NAD+ <=> Lipoylprotein + NADH + H+ (R03815, EC 1.8.1.4). Catalysed by dihydrolipoyl dehydrogenase: lpdA.
* (R)-Lipoate => Lipoyl-AMP. ATP + (R)-Lipoate <=> Diphosphate + Lipoyl-AMP (R07770, EC 6.3.1.20). Catalysed by lipoate---protein ligase: EGCR1_09385.
* Octanoic acid => [Lipoyl-carrier protein E2]-N6-octanoyl-L-lysine. ATP + Octanoic acid + Lipoyl-carrier protein E2 <=> [Lipoyl-carrier protein E2]-N6-octanoyl-L-lysine + AMP + Diphosphate (R12429, EC 6.3.1.20). Catalysed by lipoate---protein ligase: EGCR1_09385.
* (R)-Lipoate => Lipoylprotein. ATP + (R)-Lipoate + Glycine cleavage system H <=> Lipoylprotein + AMP + Diphosphate (R12433, EC 6.3.1.20). Catalysed by lipoate---protein ligase: EGCR1_09385.
* Dihydrolipoate => Dihydrolipoyl-AMP. ATP + Dihydrolipoate <=> Dihydrolipoyl-AMP + Diphosphate (R12434). Catalysed by lipoate---protein ligase: EGCR1_09385.
* (R)-Lipoate => Enzyme N6-(lipoyl)lysine. ATP + (R)-Lipoate + Lipoyl-carrier protein E2 <=> Enzyme N6-(lipoyl)lysine + AMP + Diphosphate (R12449, EC 6.3.1.20). Catalysed by lipoate---protein ligase: EGCR1_09385.

Other genes on the map
* EGCR1_08580: glycine cleavage system protein H [K02437]

Modules complete in this genome
* Pyruvate oxidation, pyruvate => acetyl-CoA (M00307)
